# Riboflavin metabolism - Halophilic archaeon
KEGG pathway hah00740
Organism: Halophilic archaeon (Prokaryotes > Archaea > Methanobacteriota > unclassified Halobacteriales)
The steps and any description are KEGG's general ones. This genome's genes are matched to them by orthology.
Class: Metabolism > Metabolism of cofactors and vitamins

## Riboflavin biosynthesis, fungi, GTP => riboflavin/FMN/FAD (module M00911, partly present)
Step 1: GTP => 2,5-Diamino-6-(5-phospho-D-ribosylamino)pyrimidin-4(3H)-one. Reaction R00425. No gene is listed for this step.
Step 2: 2,5-Diamino-6-(5-phospho-D-ribosylamino)pyrimidin-4(3H)-one => 2,5-Diamino-6-(5-phospho-D-ribitylamino)pyrimidin-4(3H)-one. 2,5-Diamino-6-(5-phospho-D-ribosylamino)pyrimidin-4(3H)-one + NADH + H+ <=> 2,5-Diamino-6-(5-phospho-D-ribitylamino)pyrimidin-4(3H)-one + NAD+ (R09375, EC 1.1.1.302). Catalysed by 2,5-diamino-6-(ribosylamino)-4(3H)-pyrimidinone 5'-phosphate reductase: Halar_1451. Alternatively: 2,5-Diamino-6-(5-phospho-D-ribosylamino)pyrimidin-4(3H)-one + NADPH + H+ <=> 2,5-Diamino-6-(5-phospho-D-ribitylamino)pyrimidin-4(3H)-one + NADP+ (R09376, EC 1.1.1.302). Catalysed by 2,5-diamino-6-(ribosylamino)-4(3H)-pyrimidinone 5'-phosphate reductase: Halar_1451.
Step 3: 2,5-Diamino-6-(5-phospho-D-ribitylamino)pyrimidin-4(3H)-one => 5-Amino-6-(5'-phospho-D-ribitylamino)uracil. Reaction R09377. No gene is listed for this step.
Step 4: 5-Amino-6-(5'-phospho-D-ribitylamino)uracil => 5-Amino-6-(1-D-ribitylamino)uracil. Reaction R07280. No gene is listed for this step.
Step 5: New starting compound: D-Ribulose 5-phosphate => L-3,4-Dihydroxybutan-2-one 4-phosphate. D-Ribulose 5-phosphate <=> L-3,4-Dihydroxybutan-2-one 4-phosphate + Formate (R07281, EC 4.1.99.12). Catalysed by 3,4-dihydroxy 2-butanone 4-phosphate synthase: Halar_2888.
Step 6: 5-Amino-6-(1-D-ribitylamino)uracil + L-3,4-Dihydroxybutan-2-one 4-phosphate => 6,7-Dimethyl-8-(D-ribityl)lumazine. 5-Amino-6-(1-D-ribitylamino)uracil + L-3,4-Dihydroxybutan-2-one 4-phosphate <=> 6,7-Dimethyl-8-(D-ribityl)lumazine + 2 H2O + Orthophosphate (R04457, EC 2.5.1.78). Catalysed by 6,7-dimethyl-8-ribityllumazine synthase: Halar_0759.
Step 7: 6,7-Dimethyl-8-(D-ribityl)lumazine => Riboflavin. 2 6,7-Dimethyl-8-(D-ribityl)lumazine <=> Riboflavin + 5-Amino-6-(1-D-ribitylamino)uracil (R00066, EC 2.5.1.9). Catalysed by riboflavin synthase: Halar_3691.
Step 8: Riboflavin => FMN. Reaction R00549. No gene is listed for this step.
Step 9: FMN => FAD. ATP + FMN <=> Diphosphate + FAD (R00161, EC 2.7.7.2). Catalysed by FAD synthetase: Halar_1172.

## Further reactions
- GTP => 2-Amino-5-formylamino-6-(5-phospho-D-ribosylamino)pyrimidin-4(3H)-one. GTP + 3 H2O <=> 2-Amino-5-formylamino-6-(5-phospho-D-ribosylamino)pyrimidin-4(3H)-one + 2 Orthophosphate (R07306, EC 3.5.4.29). Catalysed by GTP cyclohydrolase IIa: Halar_1491.
- Riboflavin => FMN. CTP + Riboflavin <=> CDP + FMN (R08574, EC 2.7.1.161). Catalysed by riboflavin kinase, archaea type: Halar_2887.
- FMN => Reduced FMN. Reduced FMN + NADP+ <=> FMN + NADPH + H+ (R05706, EC 1.5.1.38). Catalysed by FMN reductase: Halar_2783.
- Dimethylallyl diphosphate => Dimethylallyl phosphate. Dimethylallyl diphosphate + H2O <=> Dimethylallyl phosphate + Orthophosphate (R12896, EC 3.6.1.-). Catalysed by ADP-ribose diphosphatase: Halar_1904, Halar_1995.
